GRM4
Organism: Homo sapiens
Evidence: text mining, prediction, high-throughput screens or automatic expansion of pathway diagrams; not curated as such by hand
Identifier: Q14833
Protein name: Metabotropic glutamate receptor 4

Text-mined or predicted regulation:
- Transcription factors without a cited paper, each regulates transcription of GRM4: ADNP, ASCL1, CTCFL, E2F6, FLI1, GFI1B, KDM5B, MAFB, MAX, MNT, NR2F1, POU5F1, SATB1, TCF3, THAP1, ZBTB7A, ZKSCAN1, ZNF143 [ReMap, DoRothEA confidence D]; CTCF [PAZAR, ReMap, DoRothEA confidence B]; E2F1, EGR1, ESR1, FOS, PRDM14, STAT1 [PAZAR, DoRothEA confidence D]; ETS1 [HOCOMOCO, PAZAR, DoRothEA confidence C]; HNF4A [HOCOMOCO, JASPAR, PAZAR, DoRothEA confidence C]; NEUROD1 [ARACNe-GTEx, HOCOMOCO, JASPAR, ReMap, DoRothEA confidence B]; REST [ENCODE-proximal, ReMap, DoRothEA confidence D]; TFAP2C, ZNF263 [HOCOMOCO, PAZAR, ReMap, DoRothEA confidence B]